Pyruvate metabolism - Aerophototrophica crusticola
KEGG pathway acru00620
Organism: Aerophototrophica crusticola (Prokaryotes > Bacteria > Alphaproteobacteria > Aerophototrophica)
Genes are placed on KEGG's reference pathway by orthology. The organism may not use every step.
Only part of this genome's gene assignments is listed here.
Class: Metabolism > Carbohydrate metabolism

Reactions
  Pyruvate + Thiamin diphosphate => 2-(alpha-Hydroxyethyl)thiamine diphosphate. Pyruvate + Thiamin diphosphate <=> 2-(alpha-Hydroxyethyl)thiamine diphosphate + CO2 (R00014, EC 1.2.4.1). Catalysed by pyruvate dehydrogenase E1 component subunit alpha: pdhA (HHL28_06965).
  2-(alpha-Hydroxyethyl)thiamine diphosphate + Enzyme N6-(lipoyl)lysine <=> [Dihydrolipoyllysine-residue acetyltransferase] S-acetyldihydrolipoyllysine + Thiamin diphosphate (R03270, EC 1.2.4.1). Catalysed by pyruvate dehydrogenase E1 component subunit alpha: pdhA.
  Enzyme N6-(dihydrolipoyl)lysine <=> Enzyme N6-(lipoyl)lysine. Enzyme N6-(dihydrolipoyl)lysine + NAD+ <=> Enzyme N6-(lipoyl)lysine + NADH + H+ (R07618, EC 1.8.1.4). Catalysed by dihydrolipoyl dehydrogenase: lpdA (HHL28_07000).
  (S)-Malate <=> Pyruvate + CO2. (S)-Malate + NADP+ <=> Pyruvate + CO2 + NADPH + H+ (R00216, EC 1.1.1.40). Catalysed by malate dehydrogenase (oxaloacetate-decarboxylating)(NADP+): HHL28_12860.
  Oxaloacetate <=> (S)-Malate. (S)-Malate + NAD+ <=> Oxaloacetate + NADH + H+ (R00342, EC 1.1.1.37). Catalysed by malate dehydrogenase: mdh (HHL28_01245).
  Acetyl-CoA => Acetoacetyl-CoA. 2 Acetyl-CoA <=> CoA + Acetoacetyl-CoA (R00238, EC 2.3.1.9). Catalysed by acetyl-CoA C-acetyltransferase: HHL28_02575, HHL28_12310.
  Acetyl-CoA => Malonyl-CoA. ATP + Acetyl-CoA + HCO3- <=> ADP + Orthophosphate + Malonyl-CoA (R00742, EC 6.4.1.2). Catalysed by acetyl-CoA carboxylase, biotin carboxylase subunit: accC (HHL28_07520); acetyl-CoA carboxylase biotin carboxyl carrier protein: accB (HHL28_07515).
  Acetyl-CoA => alpha-Isopropylmalate. alpha-Isopropylmalate + CoA <=> Acetyl-CoA + 3-Methyl-2-oxobutanoic acid + H2O (R01213, EC 2.3.3.13). Catalysed by 2-isopropylmalate synthase: HHL28_10835.
  (S)-Malate <=> Fumarate. (S)-Malate <=> Fumarate + H2O (R01082, EC 4.2.1.2). Catalysed by fumarate hydratase, class II: fumC (HHL28_03505).
  (R)-S-Lactoylglutathione => (R)-Lactate. (R)-S-Lactoylglutathione + H2O <=> Glutathione + (R)-Lactate (R01736, EC 3.1.2.6). Catalysed by hydroxyacylglutathione hydrolase: HHL28_13590.
  (R)-S-Lactoylglutathione <=> Methylglyoxal. (R)-S-Lactoylglutathione <=> Glutathione + Methylglyoxal (R02530, EC 4.4.1.5). Catalysed by lactoylglutathione lyase: HHL28_01645.
  Ethanol <=> Acetaldehyde. Ethanol + 2 Ferricytochrome c <=> 2 Ferrocytochrome c + Acetaldehyde + 2 H+ (R05198, EC 1.1.2.8). Catalysed by alcohol dehydrogenase (cytochrome c): HHL28_03020.

Modules complete in this genome
  CAM (Crassulacean acid metabolism), light (M00169)
